Dimethylallyl diphosphate biosynthesis in Glaesserella australis

Class: Isoprenoid biosynthesis. Proteins placed by automatic annotation (unreviewed entries).

Sub-pathway: dimethylallyl diphosphate from (2E)-4-hydroxy-3-methylbutenyl diphosphate
Step 1 of 1: 4-hydroxy-3-methylbut-2-enyl diphosphate reductase (EC 1.17.7.4). Genes: ispH (C5N92_06590, A0A328BYT1)
  dimethylallyl diphosphate + 2 oxidized [2Fe-2S]-[ferredoxin] + H2O = (2E)-4-hydroxy-3-methylbut-2-enyl diphosphate + 2 reduced [2Fe-2S]-[ferredoxin] + 2 H(+) [RHEA:24825]
  isopentenyl diphosphate + 2 oxidized [2Fe-2S]-[ferredoxin] + H2O = (2E)-4-hydroxy-3-methylbut-2-enyl diphosphate + 2 reduced [2Fe-2S]-[ferredoxin] + 2 H(+) [RHEA:24488]
